Organism: Macaca mulatta

Ligands in cell-cell communication lists:
- TAFA1: listed by ConnectomeDB2025; inferred from the human pair; PMID 29799787

Receptor: GPR160